One subsystem of Gut microbiome atlas model msp_1777, a genome-scale metabolic model of unclassified Lachnospiraceae (metagenomic species pangenome msp_1777): 17 reactions.
The model file names no subsystems; reactions are grouped by the subsystem or pathway that their identifiers have in BiGG, VMH, KEGG or MetaCyc, so a group may be only a fragment of its pathway.

- ATP + D-Ribose -> ADP + ribose-5-phosphate in the cytosol. ATP:D-ribose 5-phosphotransferase (EC 2.7.1.15), no gene assigned.
- ATP + ribose-5-phosphate -> AMP + PRPP in the cytosol. ATP:D-ribose-5-phosphate pyrophosphotransferase (EC 2.7.6.1), no gene assigned.
- Ribose 1-phosphate <-> ribose-5-phosphate in the cytosol. D-Ribose 1,5-phosphomutase (EC 5.4.2.2, 5.4.2.7), no gene assigned.
- NAD + beta-D-Glucose <-> NADH + H+ + Gluconolactone in the cytosol. beta-D-Glucose:NAD+ 1-oxoreductase (EC 1.1.1.47), no gene assigned.
- H2O + Gluconolactone -> H+ + GLCN in the cytosol. D-Glucono-1,5-lactone lactonohydrolase (EC 3.1.1.17), no gene assigned.
- ATP + GLCN -> ADP + 6-Phospho-D-gluconate in the cytosol. ATP:D-Gluconate 6-phosphotransferase (EC 2.7.1.12), no gene assigned.
- NADP + 6-Phospho-D-gluconate <-> NADPH + CO2 + D-Ribulose5-phosphate in the cytosol. 6-Phospho-D-gluconate:NADP+ 2-oxidoreductase (decarboxylating) (EC 1.1.1.44), no gene assigned.
- D-Ribulose5-phosphate <-> D-Xylulose5-phosphate in the cytosol. D-Ribulose-5-phosphate 3-epimerase (EC 5.1.3.1), no gene assigned.
- NADP + beta-D-Glucose <-> NADPH + H+ + Gluconolactone in the cytosol. beta-D-Glucose:NADP+ 1-oxoreductase (EC 1.1.1.47), no gene assigned.
- ATP + 2-keto-3-deoxygluconate -> ADP + 2-Keto-3-deoxy-6-phosphogluconate in the cytosol. ATP:2-dehydro-3-deoxy-D-gluconate 6-phosphotransferase (EC 2.7.1.45), no gene assigned.
- 2-Keto-3-deoxy-6-phosphogluconate <-> Pyruvate + Glyceraldehyde3-phosphate in the cytosol. 2-dehydro-3-deoxy-D-gluconate-6-phosphate (EC 4.1.2.14), no gene assigned.
- deoxyribose-5-phosphate <-> Acetaldehyde + Glyceraldehyde3-phosphate in the cytosol. 2-Deoxy-D-ribose-5-phosphate acetaldehyde-lyase (EC 4.1.2.4), no gene assigned.
- Glyceraldehyde3-phosphate + Sedoheptulose7-phosphate -> ribose-5-phosphate + D-Xylulose5-phosphate in the cytosol. Sedoheptulose-7-phosphate:D-glyceraldehyde-3-phosphate (EC 2.2.1.1), no gene assigned.
- H2O + 6-phospho-D-glucono-1-5-lactone -> H+ + 6-Phospho-D-gluconate in the cytosol. 6-Phospho-D-glucono-1,5-lactone lactonohydrolase (EC 3.1.1.31), no gene assigned.
- deoxyribose-1-phosphate <-> deoxyribose-5-phosphate in the cytosol. 2-Deoxy-D-ribose 1-phosphate 1,5-phosphomutase (EC 5.4.2.7), no gene assigned.
- ADP + deoxyribose-5-phosphate <-> ATP + Thyminose in the cytosol. Deoxyribokinase (EC 2.7.1.15), no gene assigned.
- ATP + Glycerate -> ADP + 2-Phospho-D-glycerate in the cytosol. glycerate kinase (EC 2.7.1.31), no gene assigned.

Subsystem: Pentose phosphate pathway